Other glycan degradation - Thermobaculum terrenum
KEGG pathway ttr00511
Organism: Thermobaculum terrenum (Prokaryotes > Bacteria > Chloroflexota > Thermobaculum)
Derived from the reference map by orthology, which does not show that the pathway is active here.
Class: Metabolism > Glycan biosynthesis and metabolism

[Genes]
* Tter_2461: glycoside hydrolase family 2 sugar binding protein [K01190; EC 3.2.1.23]
* Tter_1501: glycoside hydrolase family 38 [K01191; EC 3.2.1.24]
* Tter_1503: glycoside hydrolase family 38 [K01191; EC 3.2.1.24]
* Tter_2436: glycoside hydrolase family 38 [K01191; EC 3.2.1.24]
* Tter_2525: glycoside hydrolase family 38 [K01191; EC 3.2.1.24]
* Tter_2588: glycoside hydrolase family 2 immunoglobulin domain protein beta-sandwich [K01192; EC 3.2.1.25]
* Tter_1903: Alpha-L-fucosidase [K01206; EC 3.2.1.51]
* Tter_2312: Alpha-L-fucosidase [K01206; EC 3.2.1.51]
